Regulon: Lus10037156.g targets
Species: Linum usitatissimum
Database: PlantRegMap
Method: promoter motif matches that lie in conserved elements or pass the FunTFBS conservation filter

Targets with a functional binding site (FunTFBS) (1):
Lus10040570.g
